CDP-diacylglycerol biosynthesis in Arthrobacter wenxiniae

Class: Phospholipid metabolism. Proteins placed by automatic annotation (unreviewed entries).

Sub-pathway: CDP-diacylglycerol from sn-glycerol 3-phosphate
Step 3 of 3: phosphatidate cytidylyltransferase (EC 2.7.7.41). Genes: G6034_07355 (A0A7Y7IGP6)
  a 1,2-diacyl-sn-glycero-3-phosphate + CTP + H(+) = a CDP-1,2-diacyl-sn-glycerol + diphosphate [RHEA:16229]
